D-ribose degradation in Kushneria marisflavi

Class: Carbohydrate metabolism. Proteins placed by automatic annotation (unreviewed entries).

Sub-pathway: D-ribose 5-phosphate from beta-D-ribopyranose
Step 2 of 2: ribokinase (EC 2.7.1.15). Genes: rbsK (B9H00_09790, A0A240UQC6)
  D-ribose + ATP = D-ribose 5-phosphate + ADP + H(+) [RHEA:13697]
